# beta-Lactam resistance - Ottowia testudinis
KEGG pathway otd01501
Organism: Ottowia testudinis (Prokaryotes > Bacteria > Betaproteobacteria > Ottowia)
Genes are placed on KEGG's reference pathway by orthology. The organism may not use every step.
Class: Human Diseases > Drug resistance: antimicrobial

Interactions and regulation (reference wiring, genes placed by orthology):
  Key: -> activation, -| inhibition, => induced expression, =| repressed expression, --- binding, -+- dissociation, ..> indirect effect, -/- lost interaction, ... state change.
  bla -| beta-Lactam antibiotics
  beta-Lactam antibiotics -| J1M35_17125 [mrcA]; mrdA; J1M35_17795 [ftsI]; the complex of J1M35_07190 [acrB] group (J1M35_07190 [acrB], J1M35_13575 [acrB], J1M35_13835 [acrB], J1M35_19600 [acrB], J1M35_19630 [acrB]) + J1M35_07195 [acrA] group (J1M35_07195 [acrA], J1M35_13580 [acrA], J1M35_13840 [acrA], J1M35_19605 [acrA], J1M35_19625 [acrA]) + J1M35_07175 [tolC] group (J1M35_07175 [tolC], J1M35_13560 [tolC], J1M35_03270 [oprM], J1M35_12330 [oprM], J1M35_19635 [oprM])
  beta-Lactam antibiotics -> J1M35_19455 [ampG] (indirect effect)
  J1M35_19455 [ampG] -> nagZ (indirect effect)

Genes:
  J1M35_19455: MFS transporter [K08218]
  nagZ (J1M35_11900): beta-N-acetylhexosaminidase [K01207; EC 3.2.1.52]
  bla (J1M35_07450): class [K17836; EC 3.5.2.6]
  J1M35_07195: efflux RND transporter periplasmic adaptor subunit [K03585]
  J1M35_13580: efflux RND transporter periplasmic adaptor subunit [K03585]
  J1M35_13840: efflux RND transporter periplasmic adaptor subunit [K03585]
  J1M35_19605: efflux RND transporter periplasmic adaptor subunit [K03585]
  J1M35_19625: efflux RND transporter periplasmic adaptor subunit [K03585]
  J1M35_07190: efflux RND transporter permease subunit [K18138]
  J1M35_13575: efflux RND transporter permease subunit [K18138]
  J1M35_13835: efflux RND transporter permease subunit [K18138]
  J1M35_19600: efflux RND transporter permease subunit [K18138]
  J1M35_19630: efflux RND transporter permease subunit [K18138]
  J1M35_03270: TolC family protein [K18139]
  J1M35_12330: efflux transporter outer membrane subunit [K18139]
  J1M35_19635: efflux transporter outer membrane subunit [K18139]
  J1M35_01565: HAMP domain-containing protein [K18143; EC 2.7.13.3]
  J1M35_07175: TolC family outer membrane protein [K12340]
  J1M35_13560: TolC family protein [K12340]
  J1M35_17125: penicillin-binding protein 1A [K05366; EC 2.4.99.28, 3.4.16.4]
  mrdA (J1M35_19550): penicillin-binding protein 2 [K05515; EC 3.4.16.4]
  J1M35_17795: penicillin-binding protein 2 [K03587; EC 3.4.16.4]
